Organism: Commensalibacter melissae AMU001, genome GCF_003691365.1 (Alphaproteobacteria); 1 of 33 orthologous groups of one pathway present.

- Rpl7Ae, Ribosomal protein L7Ae (RNA K-turn-binding protein) (COG1358): D9V35_RS08465 (WP_122124119.1, 194 aa)
Not found in this genome: RPP1A (COG2058), RPL13 (COG4352), RPL14A (COG2163), RPL15A (COG1632), RPL18A (COG1727), RPL19A (COG2147), RPL20A (COG2157), RPL21A (COG2139), RPL24A (COG2075), RPL30E (COG1911), RPL31A (COG2097), Rpl32e (COG1717), RPL34A (COG2174), Rpl35A (COG2451), RPL43A (COG1997), RPL37A (COG2126), RPL39 (COG2167), RPL40A (COG1552), RPL42A (COG1631), RPS3A (COG1890), RPS4A (COG1471), RPS6A (COG2125), RPS8A (COG2007), RPS17A (COG1383), RPS19A (COG2238), RPS24A (COG2004), RPS25 (COG4901), RPS26B (COG4830), RPS27ae (COG1998), RPS27A (COG2051), RPS28A (COG2053), RPS30 (COG4919)

Pathway or system: Archaeal ribosomal proteins.
